A KEGG organism pathway
Organism: Hafnia paralvei (Prokaryotes > Bacteria > Enterobacteria > Hafnia)
Derived from the reference map by orthology, which does not show that the pathway is active here.
Only part of this genome's gene assignments is listed here.

Reactions:
  D-Ornithine => Putrescine. D-Ornithine <=> Putrescine + CO2 (R12304, EC 4.1.1.116). Catalysed by D-ornithine/D-lysine decarboxylase: lysA (AL518_07035).
  L-Arginine <=> D-Arginine (R00567, EC 5.1.1.10). Catalysed by amino-acid racemase: AL518_18210.
  L-Alanine <=> D-Alanine (R00401, EC 5.1.1.1). Catalysed by alanine racemase: alr (AL518_02915), alr (AL518_13385).
  D-Alanine => D-Alanyl-D-alanine. ATP + 2 D-Alanine <=> ADP + Orthophosphate + D-Alanyl-D-alanine (R01150, EC 6.3.2.4). Catalysed by D-alanine-D-alanine ligase: ddl (AL518_08495).
  L-Aspartate <=> D-Aspartate (R00491, EC 5.1.1.13). Catalysed by aspartate racemase: AL518_11210.
  L-Glutamine <=> D-Glutamine (R00579, EC 5.1.1.10). Catalysed by amino-acid racemase: AL518_18210.
  D-Glutamine => D-Glutamate. D-Glutamine + H2O <=> D-Glutamate + Ammonia (R01579, EC 3.5.1.2). Catalysed by glutaminase: AL518_02805, AL518_05695.
  D-Glutamate => UDP-N-acetylmuramoyl-L-alanyl-D-glutamate. ATP + UDP-N-acetylmuramoyl-L-alanine + D-Glutamate <=> ADP + Orthophosphate + UDP-N-acetylmuramoyl-L-alanyl-D-glutamate (R02783, EC 6.3.2.9). Catalysed by UDP-N-acetylmuramoylalanine--D-glutamate ligase: AL518_08475.
  N-Acetyl-D-glutamate <=> N-Acetyl-L-glutamate (R13097, EC 5.1.1.25). Catalysed by L-Ala-D/L-Glu epimerase / N-acetyl-D-glutamate racemase: AL518_13790.
  L-Glutamate <=> D-Glutamate (R00260, EC 5.1.1.3). Catalysed by glutamate racemase: AL518_04045.
  L-Serine <=> D-Serine (R00589, EC 5.1.1.10). Catalysed by amino-acid racemase: AL518_18210.
  D-Serine <=> Pyruvate. D-Serine <=> Pyruvate + Ammonia (R00221, EC 4.3.1.18). Catalysed by D-serine dehydratase: AL518_05055.
  L-Ornithine <=> D-Ornithine (R00672, EC 5.1.1.10, 5.1.1.12). Catalysed by ornithine racemase: AL518_07045; amino-acid racemase: AL518_18210.
  D-Phenylalanine => Phenylpyruvate. D-Phenylalanine + H2O + Quinone <=> Phenylpyruvate + Ammonia + Hydroquinone (R01374, EC 1.4.5.1). Catalysed by D-amino-acid dehydrogenase: AL518_13380.
  L-Cysteine <=> D-Cysteine (R00903, EC 5.1.1.10). Catalysed by amino-acid racemase: AL518_18210.
  LL-2,6-Diaminoheptanedioate <=> meso-2,6-Diaminoheptanedioate (R02735, EC 5.1.1.7). Catalysed by diaminopimelate epimerase: AL518_03785.
  meso-2,6-Diaminoheptanedioate => L-Lysine. meso-2,6-Diaminoheptanedioate <=> L-Lysine + CO2 (R00451, EC 4.1.1.20). Catalysed by diaminopimelate decarboxylase: AL518_00960.
  L-Lysine <=> D-Lysine (R00460, EC 5.1.1.10). Catalysed by amino-acid racemase: AL518_18210.
  D-Lysine => Cadaverine. D-Lysine <=> Cadaverine + CO2 (R12305, EC 4.1.1.116). Catalysed by D-ornithine/D-lysine decarboxylase: lysA.

The pathway described above: D-Amino acid metabolism - Hafnia paralvei
KEGG pathway hpar00470
Class: Metabolism > Metabolism of other amino acids
